Organism: Streptomyces cellostaticus. Proteins placed by automatic annotation (unreviewed entries).

Sub-pathway: L-valine from pyruvate
Step 1 of 4: acetolactate synthase (EC 2.2.1.6). Genes: AQI88_36760 (A0A101NE36), AQI88_36755 (A0A101NE82)
  2 pyruvate + H(+) = (2S)-2-acetolactate + CO2 [RHEA:25249]
Step 2 of 4: ketol-acid reductoisomerase (NADP(+)) (EC 1.1.1.86); ketol-acid reductoisomerase [NAD(P)(+)] (EC 1.1.1.383). Genes: ilvC (AQI88_36765, A0A101NE86)
  (2R)-2,3-dihydroxy-3-methylbutanoate + NADP(+) = (2S)-2-acetolactate + NADPH + H(+) [RHEA:22068]
  (2R,3R)-2,3-dihydroxy-3-methylpentanoate + NADP(+) = (S)-2-ethyl-2-hydroxy-3-oxobutanoate + NADPH + H(+) [RHEA:13493]
Step 3 of 4: dihydroxy-acid dehydratase (EC 4.2.1.9). Genes: ilvD (AQI88_33260, A0A101NFM5)
  (2R)-2,3-dihydroxy-3-methylbutanoate = 3-methyl-2-oxobutanoate + H2O [RHEA:24809]
  (2R,3R)-2,3-dihydroxy-3-methylpentanoate = (S)-3-methyl-2-oxopentanoate + H2O [RHEA:27694]
Step 4 of 4: branched-chain-amino-acid transaminase (EC 2.6.1.42). Genes: AQI88_29020 (A0A101NGX0)
  L-leucine + 2-oxoglutarate = 4-methyl-2-oxopentanoate + L-glutamate [RHEA:18321]
  L-valine + 2-oxoglutarate = 3-methyl-2-oxobutanoate + L-glutamate [RHEA:24813]
  L-isoleucine + 2-oxoglutarate = (S)-3-methyl-2-oxopentanoate + L-glutamate [RHEA:24801]

Pathway: L-valine biosynthesis (amino-acid biosynthesis) in Streptomyces cellostaticus.
